# Nfatc1
Organism: Mus musculus (translated from human by orthology)
Evidence: text mining, prediction, high-throughput screens or automatic expansion of pathway diagrams; not curated as such by hand
Identifier: B5B2N2

Text-mined or predicted regulation:
- Fkbp1a (Peptidyl-prolyl cis-trans isomerase FKBP1A) acts on Nfatc1 [Reactome; PMID 7523407, 8524402]
- Ppia (Peptidyl-prolyl cis-trans isomerase A) acts on Nfatc1 [Reactome; PMID 12218175, 7523407]
- Prkg1 (cGMP-dependent protein kinase 1) acts on Nfatc1 [NetworKIN; PMID 17570479]
- Crem (cAMP-responsive element modulator) induces transcription of Nfatc1 [ExTRI, HOCOMOCO, ReMap, DoRothEA confidence C; PMID 21262800]
- Hey1 induces transcription of Nfatc1 [ExTRI; PMID 22457635]
- Klf15 (Krueppel-like factor 15) induces transcription of Nfatc1 [ExTRI; PMID 24680826]
- Mafb (Transcription factor MafB) represses transcription of Nfatc1 [GEREDB; PMID 17158225]
- Prdm2 induces transcription of Nfatc1 [GEREDB; PMID 20417662]
- Rara (Retinoic acid receptor alpha) induces transcription of Nfatc1 [GEREDB; PMID 19546303]
- Rbpj (Recombining binding protein suppressor of hairless) induces transcription of Nfatc1 [ExTRI; PMID 22457635]
- Sp1 induces transcription of Nfatc1 [ExTRI; PMID 18156209]
- Transcription factors without a cited paper, each regulates transcription of Nfatc1: Bcl11a, Bcl6, Ebf1, Elf1, Erg, Fli1, Hmgn3, Hsf1, Klf1, Maf, Mbd2, Myb, Myod1, Nr2f1, Pax5, Runx3, Tcf3, Tp63, Zbtb7a, Zeb1, Znf207 [ReMap, DoRothEA confidence D]; Ctcf, Foxa1, Foxp1, Gata2, Mitf, Prdm14, Runx1, Tal1, Tfap2c [PAZAR, DoRothEA confidence D]; E2f4 [HOCOMOCO, JASPAR, PAZAR, DoRothEA confidence C]; E2f6 [JASPAR, ReMap, DoRothEA confidence C]; Egr1 [HOCOMOCO, PAZAR, ReMap, DoRothEA confidence B]; Ets1 [PAZAR, ReMap, DoRothEA confidence B]; Jund [ARACNe-GTEx, KEGG, DoRothEA confidence D]; Mef2c [ARACNe-GTEx, ReMap, DoRothEA confidence C]